Glutathione biosynthesis in Simplicispira suum

Class: Sulfur metabolism. Proteins placed by automatic annotation (unreviewed entries).

Sub-pathway: glutathione from L-cysteine and L-glutamate
Step 1 of 2: glutamate--cysteine ligase (EC 6.3.2.2). Genes: gshA (C6571_12690, A0A2S0N1M2)
  L-cysteine + L-glutamate + ATP = gamma-L-glutamyl-L-cysteine + ADP + phosphate + H(+) [RHEA:13285]
Step 2 of 2: glutathione synthase (EC 6.3.2.3). Genes: gshB (C6571_09070, A0A2S0MZW8)
  gamma-L-glutamyl-L-cysteine + glycine + ATP = glutathione + ADP + phosphate + H(+) [RHEA:13557]
